Lipopolysaccharide biosynthesis in Legionella sainthelensi

Class: Bacterial outer membrane biogenesis. Proteins placed by automatic annotation (unreviewed entries).

Member: 3-deoxy-8-phosphooctulonate synthase (EC 2.5.1.55). Genes: kdsA (CAB17_09445, A0A2H5FL51)
  D-arabinose 5-phosphate + phosphoenolpyruvate + H2O = 3-deoxy-alpha-D-manno-2-octulosonate-8-phosphate + phosphate [RHEA:14053]
